UMP biosynthesis via salvage pathway in Klebsiella indica

Class: Pyrimidine metabolism. Proteins placed by automatic annotation (unreviewed entries).

Sub-pathway: UMP from uridine
Step 1 of 1: uridine/cytidine kinase (EC 2.7.1.48). Genes: udk (FE839_05790, A0A5R9LLH3)
  cytidine + ATP = CMP + ADP + H(+) [RHEA:24674]
  uridine + ATP = UMP + ADP + H(+) [RHEA:16825]

Sub-pathway: uracil from uridine (phosphorylase route)
Step 1 of 1: uridine phosphorylase (EC 2.4.2.3); pyrimidine-nucleoside phosphorylase (EC 2.4.2.2). Genes: FE839_17765 (A0A5R9LE07)
  uridine + phosphate = alpha-D-ribose 1-phosphate + uracil [RHEA:24388]

Sub-pathway: UMP from uracil
Step 1 of 1: uracil phosphoribosyltransferase (EC 2.4.2.9). Genes: upp (FE839_12210, A0A5R9LHS4)
  UMP + diphosphate = 5-phospho-alpha-D-ribose 1-diphosphate + uracil [RHEA:13017]
